Protein sumoylation in Erysiphe neolycopersici

Class: Protein modification. Proteins placed by automatic annotation (unreviewed entries).

Other members. Genes: OnM2_075046 (A0A420HID1), OnM2_047009 (A0A420HTR8), OnM2_039073 (A0A420HWF0)
